# Amino acid metabolism > biosynthesis > glutamate family > histidine > imidazoleglycerol-phosphate dehydratase

Organism: Chondrus crispus
Source: MapMan bin assignment (Mercator4 X4, Ensembl Plants 39)

Genes assigned to this bin (1):
- CHC_T00008556001 (imidazoleglycerol-phosphate dehydratase (IGPD))

Identifier: 4.1.1.2.6
Parent bin: Amino acid metabolism > biosynthesis > glutamate family > histidine
